Organism: Pyrobaculum arsenaticum. Proteins placed by automatic annotation (unreviewed entries).

Other members. Genes: HC235_00855 (A0A7L4P708)

Pathway: L-methionine biosynthesis via de novo pathway (amino-acid biosynthesis) in Pyrobaculum arsenaticum.
